AGORA2 Clostridium stercorarium subsp leptospartum DSM 9219: Nucleotide interconversion
Organism: Clostridium stercorarium subsp leptospartum DSM 9219
39 reactions and 24 genes.

1. Adenylate Kinase (ADK1), EC 2.7.4.3
   AMP + ATP <-> 2 ADP  (cytosol)
   Genes: CSTERLE_RS13060

2. adenylate kinase (dTTP) (ADK10)
   AMP + dTTP <-> ADP + dTDP  (cytosol)

3. Adentylate Kinase (GTP) (ADK3), EC 2.7.4.10, 2.7.4.4
   AMP + GTP <-> ADP + GDP  (cytosol)

4. ADPribose Diphosphatase (ADPRDP), EC 3.6.1.13
   ADPribose + Water -> AMP + 2 proton + alpha-D-Ribose 5-phosphate  (cytosol)
   Genes: CSTERLE_RS07110

5. Adenylosuccinate Synthase (ADSS), EC 6.3.4.4
   L-aspartate + GTP + IMP -> N6-(1,2-Dicarboxyethyl)-AMP + GDP + 2 proton + hydrogenphosphate  (cytosol)
   Genes: CSTERLE_RS08560

6. 3, 5-Bisphosphate Nucleotidase (BPNT), EC 3.1.3.7, 3.1.3.97
   Water + adenosine 3,5-bismonophosphate(4-) -> AMP + hydrogenphosphate  (cytosol)
   Genes: CSTERLE_RS00830

7. ATPcytidine 5-Phosphotransferase (CYTDK1), EC 2.7.1.213, 2.7.1.48
   ATP + Cytidine -> ADP + CMP + proton  (cytosol)
   Genes: CSTERLE_RS07865 or CSTERLE_RS10685

8. cytidine kinase (GTP) (CYTDK2), EC 2.7.1.213, 2.7.1.48
   Cytidine + GTP -> CMP + GDP + proton  (cytosol)
   Genes: CSTERLE_RS10685 or CSTERLE_RS07865

9. ITPcytidine 5-phosphotransferase (CYTDK3), EC 2.7.4.14
   Cytidine + ITP(3-) -> CMP + proton + IDP(3-)  (cytosol)
   Genes: CSTERLE_RS07285

10. Cytidylate Kinase (CMP) (CYTK1), EC 2.7.4.14, 2.7.4.25
   ATP + CMP <-> ADP + CDP  (cytosol)
   Genes: CSTERLE_RS07285

11. adenylate kinase (CTP) (ADK5)
   AMP + CTP <-> ADP + CDP  (cytosol)

12. Cytidylate Kinase (dCMP) (CYTK2), EC 2.7.4.13, 2.7.4.14, 2.7.4.25
   ATP + dCMP <-> ADP + dCDP  (cytosol)
   Genes: CSTERLE_RS07285

13. Deoxyguanylate Kinase (dGMP:ATP) (DGK1), EC 2.7.4.12, 2.7.4.13, 2.7.4.8
   ATP + dGMP <-> ADP + dGDP  (cytosol)
   Genes: CSTERLE_RS10270

14. Deoxyuridine Phosphorylase (DURIPP), EC 2.4.2.1, 2.4.2.2, 2.4.2.3, 2.4.2.4
   Deoxyuridine + hydrogenphosphate <-> 2-Deoxy-D-ribose 1-phosphate + uracil  (cytosol)
   Genes: CSTERLE_RS11080 or CSTERLE_RS11875

15. Guanosine ribohydrolase (GNNUC), EC 3.2.2.1
   Guanosine + Water -> Guanine + D-ribose  (cytosol)
   Genes: CSTERLE_RS11700

16. IMP Dehydrogenase (IMPD), EC 1.1.1.205
   Water + IMP + Nicotinamide adenine dinucleotide -> proton + Nicotinamide adenine dinucleotide - reduced + Xanthosine 5-phosphate  (cytosol)
   Genes: CSTERLE_RS04700 or CSTERLE_RS05380

17. GMP Synthase (GMPS2), EC 6.3.5.2
   ATP + L-glutamine + Water + Xanthosine 5-phosphate -> AMP + L-glutamate + GMP + 2 proton + Diphosphate  (cytosol)
   Genes: CSTERLE_RS06990

18. Guanylate Kinase (GMP:ATP) (GK1), EC 2.7.4.8
   ATP + GMP <-> ADP + GDP  (cytosol)
   Genes: CSTERLE_RS10270

19. guanylate kinase (GMPdATP) (GK2), EC 2.7.4.8
   dATP + GMP <-> dADP + GDP  (cytosol)
   Genes: CSTERLE_RS10270

20. ATP:AMP Phosphotransferase Ec:2.7.4.11 (r0345)
   ATP + dAMP(2-) <-> ADP + dADP  (cytosol)
   Genes: CSTERLE_RS13060

21. Inosine hydrolase (INSH), EC 3.2.2.8
   Water + Inosine -> Hypoxanthine + D-ribose  (cytosol)
   Genes: CSTERLE_RS11700

22. Purine-Nucleoside Phosphorylase (Adenosine) (PUNP1), EC 2.4.2.1
   Adenosine + hydrogenphosphate <-> Adenine + alpha-D-Ribose 1-phosphate  (cytosol)
   Genes: CSTERLE_RS11080

23. Purine-Nucleoside Phosphorylase (Xanthosine) (PUNP7), EC 2.4.2.-, 2.4.2.1
   hydrogenphosphate + xanthosine <-> alpha-D-Ribose 1-phosphate + Xanthine  (cytosol)
   Genes: CSTERLE_RS11080

24. ribonucleoside-triphosphate reductase (ATP) (RNTR1), EC 1.17.4.2
   ATP + Reduced thioredoxin -> dATP + Water + Oxidized thioredoxin  (cytosol)
   Genes: CSTERLE_RS00330

25. ribonucleoside-triphosphate reductase (GTP) (RNTR2), EC 1.17.4.2
   GTP + Reduced thioredoxin -> dGTP + Water + Oxidized thioredoxin  (cytosol)
   Genes: CSTERLE_RS00330

26. Nucleoside triphosphate tripolyhydrolase (NTPTP1), EC 3.1.5.1
   dGTP + Water -> Deoxyguanosine + triphosphate(5-)  (cytosol)
   Genes: CSTERLE_RS06540 or CSTERLE_RS08635

27. adenylate kinase (Inorganic triphosphate) (ADK2), EC 2.7.4.3
   AMP + triphosphate(5-) <-> ADP + Diphosphate  (cytosol)
   Genes: CSTERLE_RS13060

28. Sulfate Adenylyltransferase (SADT), EC 2.7.7.4
   ATP + proton + sulfate -> 5-adenylyl sulfate(2-) + Diphosphate  (cytosol)
   Genes: CSTERLE_RS00835 or CSTERLE_RS00840

29. Adenylyl-Sulfate Kinase (ADSK), EC 2.7.1.25
   5-adenylyl sulfate(2-) + ATP -> ADP + proton + Phosphoadenosine phosphosulfate  (cytosol)
   Genes: CSTERLE_RS00840 or CSTERLE_RS01220

30. Thymidylate Synthase (TMDS), EC 2.1.1.45
   dUMP + 5,10-Methylenetetrahydrofolate -> 7,8-Dihydrofolate + dTMP  (cytosol)
   Genes: CSTERLE_RS10695

31. DTMP Kinase (DTMPK), EC 2.7.4.12, 2.7.4.13, 2.7.4.9
   ATP + dTMP -> ADP + dTDP  (cytosol)
   Genes: CSTERLE_RS05860

32. UMP Kinase (UMPK), EC 2.7.4.14, 2.7.4.22, 2.7.4.4
   ATP + UMP <-> ADP + UDP  (cytosol)

33. Xanthosine hydrolase (XTSNH), EC 3.2.2.8
   Water + xanthosine -> D-ribose + Xanthine  (cytosol)
   Genes: CSTERLE_RS11700

34. CTP Synthase (NH3) (CTPS1), EC 6.3.4.2
   ATP + Ammonium + UTP -> ADP + CTP + 2 proton + hydrogenphosphate  (cytosol)
   Genes: CSTERLE_RS08520

35. dCTP deaminase (DCTPD2), EC 3.5.4.13
   CTP + Water + proton -> Ammonium + UTP  (cytosol)
   Genes: CSTERLE_RS00340

36. UTPcytidine 5-phosphotransferase (CYTDK4), EC 2.7.1.48
   Cytidine + UTP -> CMP + proton + UDP  (cytosol)
   Genes: CSTERLE_RS10685 or CSTERLE_RS07865

37. ribonucleoside-triphosphate reductase (UTP) (RNTR4), EC 1.17.4.2
   Reduced thioredoxin + UTP -> dUTP + Water + Oxidized thioredoxin  (cytosol)
   Genes: CSTERLE_RS00330

38. ribonucleoside-triphosphate reductase (CTP) (RNTR3), EC 1.17.4.2
   CTP + Reduced thioredoxin -> dCTP + Water + Oxidized thioredoxin  (cytosol)
   Genes: CSTERLE_RS00330

39. dCTP deaminase (DCTPD), EC 3.5.4.13
   dCTP + Water + proton -> dUTP + Ammonium  (cytosol)
   Genes: CSTERLE_RS00340

Genes: CSTERLE_RS13060, CSTERLE_RS07110, CSTERLE_RS00840, CSTERLE_RS01220, CSTERLE_RS08560, CSTERLE_RS00830, CSTERLE_RS08520, CSTERLE_RS07865, CSTERLE_RS10685, CSTERLE_RS07285, CSTERLE_RS00340, CSTERLE_RS10270, CSTERLE_RS05860, CSTERLE_RS11080, CSTERLE_RS11875, CSTERLE_RS06990, CSTERLE_RS11700, CSTERLE_RS04700, CSTERLE_RS05380, CSTERLE_RS06540, CSTERLE_RS08635, CSTERLE_RS00330, CSTERLE_RS00835, CSTERLE_RS10695